Amino acid metabolism > degradation > threonine
Anthoceros agrestis, MapMan bin assignment (PLAZA 5.0)

Identifier: 4.2.5
Parent bin: Amino acid metabolism > degradation
Child terms with annotated genes: Amino acid metabolism > degradation > threonine > threonine aldolase (4); Amino acid metabolism > degradation > threonine > threonine dehydratase (1)

Amino acid metabolism > degradation > threonine > threonine aldolase (4):
AagrBONN_evm.TU.Sc2ySwM_362.2394, AagrBONN_evm.TU.Sc2ySwM_228.5606, AagrBONN_evm.TU.Sc2ySwM_362.2481, AagrBONN_evm.TU.Sc2ySwM_362.307

Amino acid metabolism > degradation > threonine > threonine dehydratase (1):
- AagrBONN_evm.TU.Sc2ySwM_344.3339
